Carbohydrate-active enzymes of one genome, by CAZy family (locus or protein name [GenBank protein]).
Glycoside Hydrolases (GH) in 14 proteins; GlycosylTransferases (GT) in 25 proteins; Carbohydrate Esterases (CE) in 2 proteins; Carbohydrate-Binding Modules (CBM) in 4 proteins

GH3
  THMIRHAT_12540 (NagZ) [BBP43508.1]
GH13
  THMIRHAT_22230 [BBP44477.1]
  THMIRHAT_14590 [BBP43713.1]
GH23
  THMIRHAT_08220 [BBP43076.1]
  THMIRHAT_17470 [BBP44001.1]
  THMIRHAT_16690 [BBP43923.1]
  THMIRHAT_19500 [BBP44204.1]
GH23+CBM50+CBM50+CBM50
  THMIRHAT_16680 [BBP43922.1]
GH57
  THMIRHAT_05920 (fragment) [BBP42846.1]
GH77
  THMIRHAT_05930 [BBP42847.1]
GH103
  THMIRHAT_05790 [BBP42833.1]
GHnc
  THMIRHAT_02540 [BBP42508.1]
  THMIRHAT_17270 [BBP43981.1]
GT2
  THMIRHAT_17720 [BBP44026.1]
  THMIRHAT_22350 [BBP44489.1]
  THMIRHAT_08610 [BBP43115.1]
  THMIRHAT_22370 [BBP44491.1]
GT2+GT2
  THMIRHAT_20550 [BBP44309.1]
GT4
  THMIRHAT_20630 [BBP44317.1]
  THMIRHAT_22260 (SpS) [BBP44480.1]
  THMIRHAT_22380 [BBP44492.1]
GT5
  THMIRHAT_05950 (GlgA) [BBP42849.1]
GT9
  THMIRHAT_05270 [BBP42781.1]
  THMIRHAT_17770 [BBP44031.1]
  THMIRHAT_17740 [BBP44028.1]
GT19
  THMIRHAT_13900 (LpxB) [BBP43644.1]
GT28
  THMIRHAT_06570 (MurG) [BBP42911.1]
GT30
  THMIRHAT_05850 (Kdta_2) [BBP42839.1]
  THMIRHAT_01650 (Kdta_1) [BBP42419.1]
GT35
  THMIRHAT_05960 (GlgP) [BBP42850.1]
GT51
  THMIRHAT_21130 (PonA) [BBP44367.1]
GT81
  THMIRHAT_14600 [BBP43714.1]
GT104
  THMIRHAT_10080 [BBP43262.1]
GT119
  THMIRHAT_07680 [BBP43022.1]
  THMIRHAT_06560 (FtsW) [BBP42910.1]
GT121
  THMIRHAT_17760 [BBP44030.1]
GTnc
  THMIRHAT_09050 [BBP43159.1]
  THMIRHAT_08330 (RkpO) [BBP43087.1]
CE4
  THMIRHAT_16280 [BBP43882.1]
CE11
  THMIRHAT_06810 (LpxC) [BBP42935.1]
CBM48+GH13
  THMIRHAT_05940 (GlgB) [BBP42848.1]
CBM50
  THMIRHAT_15880 [BBP43842.1]
  THMIRHAT_15150 [BBP43769.1]

Together, these records describe Thiosulfativibrio zosterae AkT22.